Organism: Brassica rapa
Source: PlantRegMap
Method: promoter motif matches that lie in conserved elements or pass the FunTFBS conservation filter

Targets with a functional binding site (FunTFBS) (52):
LOC103831660, LOC103864360, LOC103869599, LOC103845903, LOC103861633, LOC103865396, LOC103848198, LOC103862251, LOC103848848, LOC103867078, LOC103858291, LOC103858290, LOC103875245, LOC103832693, LOC103834745, LOC103856468, LOC103839328, LOC103873559, LOC103834677, LOC103837885, LOC103866340, LOC103849750, LOC103841924, LOC103856024, LOC103854168,
LOC103843495, LOC103845253, LOC103851612, LOC103874781, LOC103854759, LOC103866472, LOC103852768, LOC103851951, LOC103851820, LOC103856603, LOC103840756, LOC103846739, LOC103843693, LOC103836618, LOC103839497, LOC103863761, LOC103854558, LOC103871795, LOC103860969, LOC103866572, LOC103835992, LOC103855175, LOC103828446, LOC103867012, LOC103831482,
LOC103843098, LOC103868731

Targets with a motif in a conserved element (324):
LOC103841021, LOC103857673, LOC103853045, LOC103850004, LOC103860899, LOC103849734, LOC103861210, LOC103836471, LOC103842570, LOC103869170, LOC103829654, LOC103836228, LOC103853470, LOC103852987, LOC103867082, LOC103850679, LOC103836866, LOC103858708, LOC103866741, LOC103855570, LOC103861013, TRNAW-CCA, LOC103872304, LOC103838903, LOC103856043,
LOC103866744, LOC103841046, LOC103844409, LOC103865929, LOC103828547, LOC103851680, LOC103841748, LOC103830398, LOC103838019, LOC103848478, LOC103874147, LOC103867598, LOC103870238, LOC103861846, LOC103855193, LOC103845980, TRNAF-GAA, LOC103869861, LOC103845841, LOC103857914, LOC103842352, LOC103865120, LOC103834278, LOC103872718, LOC103859450,
LOC103870846, LOC103863496, LOC103842108, LOC103835661, LOC103833546, LOC103844545, LOC103851772, LOC103838076, LOC103830197, LOC103827618, TRNAV-CAC, LOC103866041, LOC103858620, LOC103859561, LOC103831345, LOC103868397, LOC103830122, LOC103842724, LOC103857113, LOC103848506, LOC103843988, LOC103873416, LOC103862876, LOC103838596, LOC103849732,
LOC103864853, LOC103836768, LOC103840996, LOC103838355, LOC103869621, LOC103855411, LOC103831455, LOC103874627, LOC103854038, TRNAQ-CUG, LOC103847207, LOC103843605, LOC103864834, LOC103841891, LOC103867633, LOC103857455, LOC103868635, LOC103856604, LOC103856260, LOC103829268, LOC103839479, LOC103830844, LOC103870408, LOC103868925, LOC103847541,
LOC103855313, LOC103837653, LOC103861426, LOC103851126, LOC103869567, LOC103853190, LOC103856921, LOC103874824, LOC103867693, LOC103837403, LOC103861693, LOC103832415, LOC103844542, LOC103851489, LOC103858647, LOC103842992, LOC103850125, LOC103869538, LOC103846428, LOC103852477, LOC103850962, LOC103859817, LOC103862342, LOC103840431, LOC103834856,
LOC103855304, LOC103854079, LOC103870707, LOC103864017, LOC103843240, LOC103839947, LOC103871106, LOC103840727, LOC103828364, LOC103839643, LOC103871670, LOC103834420, LOC103843572, LOC103836109, LOC103864841, LOC103841503, LOC103857873, LOC103836469, LOC103838239, LOC103835991, LOC103845232, LOC103858104, LOC103863015, LOC103861501, LOC103873976,
LOC103870593, LOC103831533, LOC103830546, LOC103874534, LOC103874214, LOC103865226, LOC103844156, LOC103857681, LOC103839405, LOC103845403, LOC103845623, LOC103857609, LOC103851821, LOC103850220, LOC103849740, LOC103866654, TRNAK-UUU, LOC103855753, LOC103857820, LOC103837753, LOC103862401, LOC103834424, LOC103844468, LOC103841828, LOC103834032,
LOC103848873, LOC103866568, TRNAT-UGU, LOC103855174, LOC103865893, LOC103856598, LOC103860173, LOC103849856, LOC103860465, LOC103850307, LOC103864768, LOC103846109, LOC103828558, LOC103858807, LOC103849860, LOC103831429, LOC103841962, LOC103832649, LOC103845202, LOC103871319, LOC103859750, LOC103871576, LOC103841218, LOC103840315, LOC103845923,
LOC103860907, LOC103830580, LOC103868491, LOC103874084, LOC103867989, LOC103867152, LOC103843559, LOC103831575, LOC103869449, LOC103844469, LOC103832866, LOC103862426, LOC103831581, LOC103867463, LOC103836470, LOC103842895, LOC103863116, LOC103848435, LOC103841396, LOC103854008, LOC103829394, LOC103850373, LOC103834524, LOC103855861, LOC103857540,
LOC103852615, LOC103860833, LOC103846423, LOC103857440, LOC103856383, LOC103858748, LOC103867359, LOC103856253, LOC103845077, LOC103868382, LOC103866557, LOC103829971, LOC103845856, LOC103835304, LOC103839286, LOC103852078, LOC103868111, LOC103860007, LOC103841642, LOC103835804, LOC103837581, LOC103835592, LOC103830395, LOC103861797, LOC103838967,
LOC103858209, LOC103862651, LOC103834366, LOC103836878, LOC103845010, LOC103849013, LOC103847121, LOC103841669, LOC103869777, LOC103868477, LOC103860701, LOC103855261, LOC103834060, LOC103836032, LOC103834904, LOC103852517, LOC103851236, LOC103831639, LOC103871341, LOC103833608, LOC103855704, LOC103868951, LOC103839107, LOC103852632, LOC103869166,
LOC103861629, LOC103845639, LOC103842685, LOC103848885, LOC103866412, LOC103842657, LOC103844410, LOC103830079, LOC103862252, LOC103864520, LOC103830128, LOC103845261, LOC103873779, LOC103869925, LOC103848371, LOC103843195, LOC103869278, LOC103838942, LOC103842496, LOC103860157, LOC103852534, LOC103859811, LOC103835807, LOC103871697, LOC103842507,
LOC103835656, LOC103840450, LOC103834513, LOC103874175, LOC103860281, LOC103857323, LOC103845529, LOC103834504, LOC103830484, LOC103873778, LOC103857547, LOC103843168, LOC103843711, LOC103857360, LOC103847216, LOC103844946, LOC103838535, LOC103869994, LOC103845106, LOC103852653, LOC103862746, LOC103846064, LOC103829402, LOC103850991

Regulon: LOC103853343 targets
Product: NAC domain-containing protein 69
